# Isoflavonoid biosynthesis - Daucus carota (carrot)
KEGG pathway dcr00943
Organism: Daucus carota (carrot) (Eukaryotes > Plants > Eudicots > Parsley family)
Projected from a reference pathway through KEGG orthologs, so not all of it need apply to this organism.
Class: Metabolism > Biosynthesis of other secondary metabolites

Isoflavonoids are biologically active compounds, such as phytoestrogens, produced by pea family plants. While flavonoids (in the narrow sense) have the 2-phenylchromen-4-one backbone, isoflavonoids have the 3-phenylchromen-4-one backbone with no hydroxyl group substitution at position 2. Isoflavonoids are derived from the flavonoid biosynthesis pathway via liquiritigenin or naringenin.

Reactions:
Formononetin => 2'-Hydroxyformononetin. Formononetin + [Reduced NADPH---hemoprotein reductase] + Oxygen <=> 2'-Hydroxyformononetin + [Oxidized NADPH---hemoprotein reductase] + H2O (R06560, EC 1.14.14.89, 1.14.14.90). Catalysed by isoflavone/4'-methoxyisoflavone 2'-hydroxylase: 108196113.
Daidzein => 2'-Hydroxydaidzein. Daidzein + [Reduced NADPH---hemoprotein reductase] + Oxygen <=> 2'-Hydroxydaidzein + [Oxidized NADPH---hemoprotein reductase] + H2O (R06606, EC 1.14.14.90). Catalysed by isoflavone/4'-methoxyisoflavone 2'-hydroxylase: 108196113.
Pseudobaptigenin => 2',7-Dihydroxy-4',5'-methylenedioxyisoflavone. Pseudobaptigenin + [Reduced NADPH---hemoprotein reductase] + Oxygen <=> 2',7-Dihydroxy-4',5'-methylenedioxyisoflavone + [Oxidized NADPH---hemoprotein reductase] + H2O (R07746, EC 1.14.14.90). Catalysed by isoflavone/4'-methoxyisoflavone 2'-hydroxylase: 108196113.
Liquiritigenin => 7,4'-Dihydroxyflavone. Liquiritigenin + 2-Oxoglutarate + Oxygen <=> 7,4'-Dihydroxyflavone + Succinate + CO2 + H2O (R07712, EC 1.14.20.5). Catalysed by flavone synthase I: 108213380, 108213383.
Naringenin => Apigenin. Naringenin + 2-Oxoglutarate + Oxygen <=> Apigenin + Succinate + CO2 + H2O (R02445, EC 1.14.20.5). Catalysed by flavone synthase I: 108213380, 108213383.
Biochanin A => 2'-Hydroxybiochanin A. Biochanin A + [Reduced NADPH---hemoprotein reductase] + Oxygen <=> 2'-Hydroxybiochanin A + [Oxidized NADPH---hemoprotein reductase] + H2O (R06561, EC 1.14.14.90). Catalysed by isoflavone/4'-methoxyisoflavone 2'-hydroxylase: 108196113.
Genistein => 2'-Hydroxygenistein. Genistein + [Reduced NADPH---hemoprotein reductase] + Oxygen <=> 2'-Hydroxygenistein + [Oxidized NADPH---hemoprotein reductase] + H2O (R06607, EC 1.14.14.90). Catalysed by isoflavone/4'-methoxyisoflavone 2'-hydroxylase: 108196113.
